Organism: Cucumis sativus
Source: MapMan bin assignment (MapMan store resource 536)

FCP families (16):
csav3_1g003030, csav3_1g006090, csav3_2g025450, csav3_3g033770, csav3_4g010290, csav3_4g026160, csav3_5g010150, csav3_5g029930, csav3_5g029940, csav3_5g040120, csav3_6g007820, csav3_6g040360, csav3_6g049980, csav3_6g051130, csav3_6g051420, csav3_7g018300

Subgroup 2 (1):
csav3_3g001860

MapMan bin: Protein modification > phosphorylation > protein aspartate phosphatase superfamily
Identifier: 18.4.26
Parent bin: Protein modification > phosphorylation
Child terms with annotated genes: Protein modification > phosphorylation > protein aspartate phosphatase superfamily > FCP phosphatase families (16); Protein modification > phosphorylation > protein aspartate phosphatase superfamily > phosphatase (EYA) (1)
